Response to Aluminum stress

Organism: Vicia faba var. faba
Source: Plant Reactome R-VFA-9639136; GO: response to aluminum ion (GO:0010044)

Inferred computationally, by protein orthology, from the curated rice pathway; names of forms and residue numbers follow that pathway's proteins.

Parent pathway: Response to heavy metals

Steps (the source gives no order; links and order are inferred where one step's product is used by another):

Reaction 1: Influx of Al3+
Inputs: Al3+ [extracellular region]
Outputs: Al3+ [cytosol]
Enzyme or catalyst: Homologues of NRAMP1 [plasma membrane], aluminum ion transmembrane transporter activity
Where:
  Al3+ = aluminium(3+)
  Homologues of NRAMP1 = any of Vfaba.Hedin2.R1.2g121360, Vfaba.Hedin2.R1.2g121480
Leads to: step 2

Reaction 2: Sequesteration of Al
Inputs: Al3+ [cytosol]
Outputs: Al3+ [plant-type vacuole lumen]
Enzyme or catalyst: Vfaba.Hedin2.R1.4g167880 [plant-type vacuole membrane], ABC-type transporter activity

Reaction 3: Efflux of UDP-Glucose
Inputs: UDP-Glc [cytosol]
Outputs: UDP-Glc [extracellular region]
Enzyme or catalyst: STAR1:STAR2 [plasma membrane], UDP-glucose transmembrane transporter activity
Where:
  UDP-Glc = UDP-alpha-D-glucose(2-)
  STAR1:STAR2 = complex of Vfaba.Hedin2.R1.6g200280, Vfaba.Hedin2.R1.5g133240

Reaction 4: Influx of Mg++
Inputs: Mg2+ [extracellular region]
Outputs: Mg2+ [cytosol]
Enzyme or catalyst: Vfaba.Hedin2.R1.5g162600 [plasma membrane], magnesium ion transmembrane transporter activity

Reaction 5: Efflux of citrate
Inputs: CIT [cytosol]
Outputs: CIT [extracellular region]
Enzyme or catalyst: Homologues of FRDL2 [plasma membrane], citrate transmembrane transporter activity
Where:
  CIT = citrate(3-)
  Homologues of FRDL2 = any of Vfaba.Hedin2.R1.2g021680, Vfaba.Hedin2.R1.1g031400, Vfaba.Hedin2.R1.4g041400

Members (9): Vfaba.Hedin2.R1.1g031400, Vfaba.Hedin2.R1.2g021680, Vfaba.Hedin2.R1.2g121360, Vfaba.Hedin2.R1.2g121480, Vfaba.Hedin2.R1.4g041400, Vfaba.Hedin2.R1.4g167880, Vfaba.Hedin2.R1.5g133240, Vfaba.Hedin2.R1.5g162600, Vfaba.Hedin2.R1.6g200280